L-valine degradation in Lophotis ruficrista

Class: Amino-acid degradation. Proteins placed by automatic annotation (unreviewed entries).

Member: 3-hydroxyisobutyryl-CoA hydrolase (EC 3.1.2.4). Genes: Hibch (LOPRUF_R10786, A0A7K8JX58)
  3-hydroxy-2-methylpropanoyl-CoA + H2O = 3-hydroxy-2-methylpropanoate + CoA + H(+) [RHEA:20888]
